L-threonine biosynthesis in Rhodoplanes serenus

Class: Amino-acid biosynthesis. Proteins placed by automatic annotation (unreviewed entries).

Sub-pathway: L-threonine from L-aspartate
Step 1 of 5: aspartate kinase (EC 2.7.2.4). Genes: RHODGE_RHODGE_04507 (A0A327KBD4)
  L-aspartate + ATP = 4-phospho-L-aspartate + ADP [RHEA:23776]
Step 2 of 5: aspartate-semialdehyde dehydrogenase (EC 1.2.1.11). Genes: asd2 (RHODGE_RHODGE_03271, A0A327JW30)
  L-aspartate 4-semialdehyde + phosphate + NADP(+) = 4-phospho-L-aspartate + NADPH + H(+) [RHEA:24284]
Step 4 of 5: homoserine kinase (EC 2.7.1.39). Genes: thrB (RHODGE_RHODGE_02610, A0A447CUD1)
  L-homoserine + ATP = O-phospho-L-homoserine + ADP + H(+) [RHEA:13985]
Step 5 of 5: threonine synthase (EC 4.2.3.1). Genes: thrC_2 (RHODGE_RHODGE_04974, A0A3S4BZT9)
  O-phospho-L-homoserine + H2O = L-threonine + phosphate [RHEA:10840]

Not placed at a step:
Other members. Genes: hom (RHODGE_RHODGE_02430, A0A327JY76)
